AGORA2 Bacillus flexus 27Col1 1E: Fructose and mannose metabolism
Organism: Bacillus flexus 27Col1 1E
14 reactions and 22 genes.

1. D-Fructose 1-Phosphate D-Glyceraldehyde-3-Phosphate-Lyase (FBA2), EC 4.1.2.13
   D-Fructose 1-phosphate ⇌ Dihydroxyacetone phosphate + D-Glyceraldehyde  (cytosol)
   Genes: g.209156.CDS.2226 or g.209156.CDS.4528
   Rhea 30854; KEGG R02568; MetaNetX MNXR99460

2. Triokinase (TRIOK), EC 2.7.1.28
   ATP + D-Glyceraldehyde → ADP + Glyceraldehyde 3-phosphate + H+  (cytosol)
   Genes: g.209156.CDS.3529
   KEGG R01059; MetaNetX MNXR104940

3. Fucokinase (FK), EC 2.7.1.52
   ATP + L-fucose → ADP + L-Fucose 1-phosphate + H+  (cytosol)
   Genes: g.209156.CDS.4821
   MetaNetX MNXR99595

4. GDP-L-Fucose Synthase (GFUCS), EC 1.1.1.271
   GDP-4-dehydro-6-deoxy-alpha-D-mannose(2-) + H+ + NADPH → GDP-L-fucose(2-) + NADP+  (cytosol)
   Genes: g.209156.CDS.612
   Rhea 18888; KEGG R05692; MetaNetX MNXR100108

5. mannitol-1-phosphate 5-dehydrogenase (M1PD), EC 1.1.1.17
   D-Mannitol 1-phosphate + NAD+ ⇌ D-Fructose 6-phosphate + H+ + NADH  (cytosol)
   Genes: g.209156.CDS.5325 or g.209156.CDS.5325
   MetaNetX MNXR83262

6. Mannose-6-Phosphate Isomerase (MAN6PI), EC 5.3.1.8
   D-Mannose 6-phosphate ⇌ D-Fructose 6-phosphate  (cytosol)
   Genes: g.209156.CDS.83 or g.209156.CDS.1481 or g.209156.CDS.2512
   KEGG R01819; MetaNetX MNXR101382

7. UTP:D-Fructose-6-Phosphate 1-Phosphotransferase (r0191)
   D-Fructose 6-phosphate + UTP → D-Fructose 1,6-bisphosphate + H+ + UDP  (cytosol)
   Genes: g.209156.CDS.5421 or g.209156.CDS.5012
   MetaNetX MNXR105312

8. mannose-1-phosphate guanylyltransferase (MAN1PT), EC 2.7.7.13
   GTP + H+ + D-Mannose 1-phosphate → GDP-alpha-D-mannose(2-) + Diphosphate  (cytosol)
   Genes: g.209156.CDS.2431 or g.209156.CDS.2431
   Rhea 15232; KEGG R00885; MetaNetX MNXR101375

9. Mannose-1-Phosphate Guanylyltransferase (GDP) (MAN1PT2), EC 2.7.7.22
   GDP + H+ + D-Mannose 1-phosphate → GDP-alpha-D-mannose(2-) + phosphate  (cytosol)
   Genes: g.209156.CDS.896 or g.209156.CDS.896
   Rhea 12908; KEGG R00883; MetaNetX MNXR101376

10. Alpha-galactosidase (EC 3.2.1.22) (MANA4)
   H2O + mannotriose (beta-1,4) ⇌ D-Galactose + Melibiose  (cytosol)
   Genes: g.209156.CDS.5384 or g.209156.CDS.3675
   MetaNetX MNXR79744

11. Phosphomannomutase (PMANM), EC 5.4.2.8
   D-Mannose 1-phosphate ⇌ D-Mannose 6-phosphate  (cytosol)
   Genes: g.209156.CDS.5201 or g.209156.CDS.2431
   Rhea 11143; KEGG R01818; MetaNetX MNXR101729

12. D-Sorbitol Dehydrogenase (D-Fructose Producing) (SBTD_D2), EC 1.1.1.14, 1.1.1.15
   NAD+ + D-glucitol → D-Fructose + H+ + NADH  (cytosol)
   Genes: g.209156.CDS.2746
   KEGG R00875; MetaNetX MNXR104283

13. Hexokinase (D-Fructose:ATP) (HEX7), EC 2.7.1.1, 2.7.1.4
   ATP + D-Fructose → ADP + D-Fructose 6-phosphate + H+  (cytosol)
   Genes: g.209156.CDS.284 or g.209156.CDS.348 or g.209156.CDS.4378 or g.209156.CDS.2589
   KEGG R00867; MetaNetX MNXR100614

14. xylose isomerase (XYLI2), EC 5.3.1.5
   D-glucose ⇌ D-Fructose  (cytosol)
   Genes: g.209156.CDS.4469
   MetaNetX MNXR93649